Chlorella Ohadii GEM (fayazsoleymani/c_ohadii_GEM): L-asparagine degradation III (mammalian)
Organism: Chlorella ohadii
3 reactions and 4 genes.
The model file names no subsystems; reactions are grouped by the subsystem or pathway that their identifiers have in BiGG, VMH, KEGG or MetaCyc, so a group may be only a fragment of its pathway.

- L-asparagine [chloroplast] + H2O [chloroplast] + 6.67584e-06 prot_KAI7842466.1 [0] => L-aspartate [chloroplast] + ammonium [chloroplast]. L-asparaginase (EC 3.5.1.38, 3.5.1.1), encoded by KAI7843468.1.
- N4-(beta-N-acetyl-D-glucosaminyl)-L-asparagine [extracellular] + H2O [extracellular] + 2.97962e-05 prot_KAI7841397.1 [0] => H+ [extracellular] + L-aspartate [extracellular] + N-acetyl-beta-glucosaminylamine [extracellular]. L-asparaginase (EC 3.5.1.26), encoded by KAI7835358.1.
- L-glutamate + oxaloacetate => 2-oxoglutarate + L-aspartate in the mitochondrion. aspartate aminotransferase;aspartate transaminase_mitochondrion (EC 2.6.1.1), encoded by KAI7843901.1 or KAI7836238.1.